Adenosylcobalamin biosynthesis in Pseudochelatococcus contaminans

Class: Cofactor biosynthesis. Proteins placed by automatic annotation (unreviewed entries).

Sub-pathway: adenosylcobalamin from cob(II)yrinate a,c-diamide
Step 2 of 7: corrinoid adenosyltransferase (EC 2.5.1.17). Genes: FHS81_002627 (A0A7W5Z6R4)
  2 cob(II)alamin + reduced [electron-transfer flavoprotein] + 2 ATP = 2 adenosylcob(III)alamin + 2 triphosphate + oxidized [electron-transfer flavoprotein] + 3 H(+) [RHEA:28671]
  2 cob(II)yrinate a,c diamide + reduced [electron-transfer flavoprotein] + 2 ATP = 2 adenosylcob(III)yrinate a,c-diamide + 2 triphosphate + oxidized [electron-transfer flavoprotein] + 3 H(+) [RHEA:11528]
